Organism: Paenibacillus albiflavus. Proteins placed by automatic annotation (unreviewed entries).

Sub-pathway: GMP from XMP (L-Gln route)
Step 1 of 1: GMP synthase (glutamine-hydrolyzing) (EC 6.3.5.2). Genes: guaA (E0485_09315, A0A4R4ECK5)
  XMP + L-glutamine + ATP + H2O = GMP + L-glutamate + AMP + diphosphate + 2 H(+) [RHEA:11680]

Pathway: GMP biosynthesis (purine metabolism) in Paenibacillus albiflavus.
